Organism: Homo sapiens
Evidence: text mining, prediction, high-throughput screens or automatic expansion of pathway diagrams; not curated as such by hand

Text-mined or predicted regulation:
1. PAX7 (Paired box protein Pax-7) induces transcription of [this gene product] [ExTRI; PMID 18833193]

Target: DUX4
Identifier: Q9UBX2
Protein name: Double homeobox protein 4